Purine nucleoside salvage in Nocardia flavorosea

Class: Purine metabolism. Proteins placed by automatic annotation (unreviewed entries).

Member: purine-nucleoside phosphorylase (EC 2.4.2.1). Genes: HGA15_11600 (A0A846YB05)
  a purine 2'-deoxy-D-ribonucleoside + phosphate = a purine nucleobase + 2-deoxy-alpha-D-ribose 1-phosphate [RHEA:36431]
